Organism: Citrus clementina

Inferred computationally, by protein orthology, from the curated rice pathway; names of forms and residue numbers follow that pathway's proteins.

Steps:

Reaction 1: Glycine hydroxymethyltransferase
Reaction: L-Ser + THF => 5,10-methylene-THF + Gly + H2O
Location: cytosol
Catalyst: LOC18042965 [mitochondrial matrix], glycine hydroxymethyltransferase activity (EC 2.1.2.1)
Where:
  L-Ser = L-serine zwitterion
  THF = (6S)-5,6,7,8-tetrahydrofolate(2-)
  5,10-methylene-THF = (6R)-5,10-methylenetetrahydrofolic acid
  Gly = glycine zwitterion
Follows, from another pathway: dihydrofolate reductase
Leads on, in another pathway, to: folylpolyglutamate synthetase; Formate--tetrahydrofolate ligase; a 5,10-methylene-tetrahydrofolate+L-glutamate+ATP->a 5,10-methylene-tetrahydrofolate+phosphate+ADP

Participating genes (1): LOC18042965

Name of the pathway: Glycine biosynthesis I
Plant Reactome R-CCL-1119311; GO: glycine biosynthetic process (GO:0006545)

Part of: Amino acid biosynthesis